One subsystem of 754.3 (emmamglass/PATHGENN), a genome-scale metabolic model of Pasteurella dagmatis: 10 reactions and 8 genes.
The model file names no subsystems; reactions are grouped by the subsystem or pathway that their identifiers have in BiGG, VMH, KEGG or MetaCyc, so a group may be only a fragment of its pathway.
Identifiers like srd:SD10_20540 are KEGG genes, often of other species, which seem to stand in for this genome's matching genes.

- Galactose + ATP ⇌ D-Galactose 1-phosphate + ADP + H+ in the cytosol. ATP:D-galactose 1-phosphotransferase (EC 2.7.1.6), encoded by pdag:4362423_01215.
- UDP-glucose + D-Galactose 1-phosphate ⇌ UDP-galactose + Glucose-1-phosphate in the cytosol. UDPglucose:alpha-D-galactose-1-phosphate uridylyltransferase (EC 2.7.7.12), encoded by pdag:4362423_01216.
- UDP-glucose ⇌ UDP-galactose in the cytosol. 4-epimerase (EC 5.1.3.2), encoded by pdag:4362423_00894 or srd:SD10_20540 or dfd:Desfe_0535.
- Stachyose + H2O ⇌ Manninotriose + D-Fructose in the cytosol. Stachyose Fructohydrolase (EC 3.2.1.26), encoded by pdag:4362423_01999 or kpj:N559_3834.
- H2O + Sucrose ⇌ D-Fructose + ALPHA-D-GLUCOSE in the cytosol. Sucrose Alpha-Glucohydrolase (EC 3.2.1.10, 3.2.1.20, 3.2.1.26), encoded by pdag:4362423_01999 or kpj:N559_3834.
- Melitose + H2O ⇌ Melibiose + D-Fructose in the cytosol. Raffinose Fructohydrolase (EC 3.2.1.26), encoded by pdag:4362423_01999 or kpj:N559_3834.
- D-Tagatose 6-phosphate + CTP ⇌ D-Tagatose 1,6-biphosphate + H+ + CDP in the cytosol. CTP:D-Tagatose 6-phosphate 1-phosphotransferase (EC 2.7.1.11), encoded by pdag:4362423_00363.
- ITP + D-Tagatose 6-phosphate ⇌ IDP + H+ + D-Tagatose 1,6-biphosphate in the cytosol. ITP:D-Tagatose 6-phosphate 1-phosphotransferase (EC 2.7.1.11), encoded by pdag:4362423_00363.
- UTP + D-Tagatose 6-phosphate ⇌ UDP + H+ + D-Tagatose 1,6-biphosphate in the cytosol. UTP:D-Tagatose 6-phosphate 1-phosphotransferase (EC 2.7.1.11), encoded by pdag:4362423_00363.
- ATP + D-Tagatose 6-phosphate ⇌ ADP + H+ + D-Tagatose 1,6-biphosphate in the cytosol. ATP:D-tagatose-6-phosphate 1-phosphotransferase (EC 2.7.1.11, 2.7.1.144, 2.7.1.56), encoded by pdag:4362423_00363.

Genes: pdag:4362423_01215, pdag:4362423_00894, srd:SD10_20540, dfd:Desfe_0535, pdag:4362423_01999, kpj:N559_3834, pdag:4362423_00363, pdag:4362423_01216

Subsystem: Galactose metabolism